One subsystem of iCEL1273 (Mouse-GEM), a genome-scale metabolic model of Caenorhabditis elegans: 8 reactions and 10 genes.

1. L-histidine ammonia-lyase (urocanate-forming)
   L-Histidine => Ammonium + Urocanate  (cytosol)
   Genes: haly-1
   Note: GENE_LIST: haly-1
Equation: [c] : his-L = nh4 + urcan

2. 4,5-Dihydro-4-oxo-5-imidazolepropanoate hydro-lyase
   H2O + Urocanate => 4-Imidazolone-5-propanoate  (cytosol)
   Genes: uroc-1
   Note: GENE_LIST: Y51H4A.7
Equation: [c] : h2o + urcan = 4izp

3. imidazolonepropionase
   H2O + 4-Imidazolone-5-propanoate => H+ + N-Formimidoyl-L-glutamate  (cytosol)
   Genes: amdh-1
   Note: GENE_LIST: T12A2.1
Equation: [c] : 4izp + h2o = forglu + h

4. formimidoylglutamate deiminase
   3 H+ + H2O + N-Formimidoyl-L-glutamate => Ammonium + N-Formyl-L-glutamate  (cytosol)
   Genes: cpin-1
   Note: GENE_LIST: cpin-1
Equation: [c] : forglu + (3) h + h2o = Nforglu + nh4

5. N-formylglutamate deformylase
   H2O + N-Formyl-L-glutamate => 2 H+ + L-Glutamate + Formate  (cytosol)
   Genes: unknown gene
   Note: GENE_LIST:
Equation: [c] : Nforglu + h2o = for + glu-L + (2) h

6. L-histidine carboxy-lyase (histamine-forming)
   H+ + L-Histidine => CO2 + Histamine  (cytosol)
   Genes: bas-1 or basl-1 or hdl-1 or tdc-1
   Note: GENE_LIST: tdc-1; bas-1; basl-1; hdl-1
Equation: [c] : h + his-L = co2 + hista

7. N-Methylhistamine:oxygen oxidoreductase (deaminating) (copper-containing)
   H2O + O2 + N-Methylhistamine => Hydrogen peroxide + Ammonium + 3-Methylimidazole acetaldehyde  (cytosol)
   Genes: amx-2
   Note: GENE_LIST: amx-2
Equation: [c] : mhista + h2o + o2 = 3mldz + nh4 + h2o2

8. 3-Methylimidazole acetaldehyde:NAD+ oxidoreductase
   H2O + Nicotinamide adenine dinucleotide + 3-Methylimidazole acetaldehyde <=> 2 H+ + Nicotinamide adenine dinucleotide - reduced + 3-Methylimidazoleacetic acid  (cytosol)
   Genes: alh-5
   Note: GENE_LIST: alh-5
Equation: [c] : 3mldz + nad + h2o = 3mlda + nadh + (2) h

Genes: haly-1, uroc-1, bas-1, basl-1, hdl-1, tdc-1, amdh-1, cpin-1, alh-5, amx-2

Subsystem: Histidine metabolism